EMBL GEMs Gemmata obscuriglobus UQM 2246: Anaplerotic Reactions
Organism: Gemmata obscuriglobus UQM 2246
4 reactions and 4 genes.
The model file names no subsystems; reactions are grouped by the subsystem or pathway that their identifiers have in BiGG, VMH, KEGG or MetaCyc, so a group may be only a fragment of its pathway.

1. Inorganic diphosphatase, EC 3.6.1.1
   H2O + Diphosphate → H+ + 2 Phosphate  (cytosol)
   Genes: WP_010037518.1 or WP_010050036.1

2. Inorganic triphosphatase, EC 3.6.1.25
   H2O + Inorganic triphosphate → H+ + Phosphate + Diphosphate  (cytosol)
   Genes: WP_010037518.1

3. Phosphoenolpyruvate carboxylase, EC 4.1.1.31
   CO2 + H2O + Phosphoenolpyruvate → H+ + Oxaloacetate + Phosphate  (cytosol)
   Genes: WP_010039570.1

4. Phosphoenolpyruvate carboxykinase, EC 4.1.1.49
   ATP + Oxaloacetate → ADP + CO2 + Phosphoenolpyruvate  (cytosol)
   Genes: WP_029600998.1